EMBL GEMs Nitrosospira briensis C 128: Reactions with no subsystem
Organism: Nitrosospira briensis C 128
7 reactions and 5 genes.

1. CYSS2, EC 2.5.1.47
   O-Acetyl-L-serine + Thiosulfate => Acetate + S-Sulfo-L-cysteine  (cytosol)
   Genes: WP_025041196.1

2. Ferredoxin : nadp reductase
   H+ + NADH + 2 NADP+ + Ferredoxin (reduced form 4:2) => NAD+ + 2 NADPH + Ferredoxin (oxidized form 4:2)  (cytosol)
   Genes: WP_025041969.1

3. Glutaredoxin reductase, EC 1.8.4.2
   Glutaredoxin (oxidized) + 2 Reduced glutathione => Glutaredoxin (reduced) + Oxidized glutathione  (cytosol)
   Genes: WP_025041995.1 or WP_025042164.1

4. 3 hydroxyacyl CoA dehydrogenase  acetoacetyl CoA
   Acetoacetyl-CoA + H+ + NADH <=> NAD+ + S 3 Hydroxybutyryl CoA  (cytosol)
   Genes: WP_025041462.1

5. 3 hydroxyacyl CoA dehydratase  3 hydroxybutanoyl CoA
   S 3 Hydroxybutyryl CoA <=> Crotonoyl-CoA + H2O  (cytosol)

6. 3-ketoacyl-CoA thiolase, EC 2.3.1.9
   3-Oxohexadecanoyl-CoA + CoA => Acetyl-CoA + Tetradecanoyl-CoA (n-C14:0CoA)  (cytosol)

7. Biomass reaction
   0.000215957 10-Formyltetrahydrofolate + 0.497466 L-Alanine + 0.000215957 S-Adenosyl-L-methionine + 0.286451 L-Arginine + 0.233442 L-Asparagine + 0.233442 L-Aspartate + 52.4155 ATP + 0.00504062 Calcium + 0.00504062 Chloride + 0.000557809 CoA + 9.68419e-05 Co2+ + 0.129292 CTP + 0.000686609 Cu2+ + 0.0886878 L-Cysteine + 0.0253397 DATP + 0.0261638 DCTP + 0.0261638 DGTP + 0.0253397 DTTP + 0.000215957 FAD + 0.00650293 Fe2+ + 0.00756142 Fe3+ + 0.254849 L-Glutamine + 0.254849 L-Glutamate + 0.59329 Glycine + 0.208303 GTP + 47.0666 H2O + 0.0917461 L-Histidine + 0.281354 L-Isoleucine + 0.189029 Potassium + 0.436303 L-Leucine + 0.332324 L-Lysine + 0.148832 L-Methionine + 0.00840103 Magnesium + 0.000215957 5,10-Methylenetetrahydrofolate + 0.000669178 Mn2+ + 9.68419e-05 Menaquinol 8 + 0.00177318 NAD+ + 0.000432883 NADP+ + 0.179414 L-Phenylalanine + 0.214074 L-Proline + 0.000215957 Pyridoxal 5'-phosphate + 0.000215957 Riboflavin + 0.208977 L-Serine + 0.004201 Sulfate + 0.000215957 5,6,7,8-Tetrahydrofolate + 0.000215957 Thiamine diphosphate + 0.245675 L-Threonine + 0.0550478 L-Tryptophan + 0.133541 L-Tyrosine + 0.0968419 Undecaprenyl-diphospho-N-acetylmuramoyl-(N-acetylglucosamine)-L-ala-D-glu-meso-2,6-diaminopimeloyl-D-ala-D-ala + 0.139553 UTP + 0.409798 L-Valine + 0.000330231 Zinc => 52.2462 ADP + 52.2462 H+ + 52.242 Phosphate + 0.749462 Diphosphate  (cytosol)